Gut microbiome atlas model msp_1891: Glycolysis / Gluconeogenesis
Organism: unclassified Blautia (metagenomic species pangenome msp_1891)
18 reactions.
The model file names no subsystems; reactions are grouped by the subsystem or pathway that their identifiers have in BiGG, VMH, KEGG or MetaCyc, so a group may be only a fragment of its pathway.

- Pyruvate + TPP + H+ => CO2 + 2-Hydroxyethyl-ThPP in the cytosol. pyruvate:thiamin diphosphate acetaldehydetransferase (EC 1.2.4.1, 2.2.1.6, 4.1.1.1), no gene assigned.
- 2-Phospho-D-glycerate <=> H2O + Phosphoenolpyruvate in the cytosol. 2-Phospho-D-glycerate hydro-lyase (EC 4.2.1.11), no gene assigned.
- NADP + Ethanol <=> NADPH + H+ + Acetaldehyde in the cytosol. Ethanol:NADP+ oxidoreductase (EC 1.1.1.2, 1.1.1.71), no gene assigned.
- NAD + Ethanol <=> NADH + H+ + Acetaldehyde in the cytosol. Ethanol:NAD+ oxidoreductase (EC 1.1.1.1, 1.1.1.71), no gene assigned.
- Glucose-1-phosphate <=> D-glucose-6-phosphate in the cytosol. alpha-D-Glucose 1-phosphate 1,6-phosphomutase (EC 5.4.2.2, 5.4.2.5), no gene assigned.
- D-glucose-6-phosphate <=> beta-D-Glucose 6-phosphate in the cytosol. alpha-D-Glucose 6-phosphate ketol-isomerase (EC 5.1.3.15, 5.3.1.9), no gene assigned.
- Glyceraldehyde3-phosphate <=> Glycerone-phosphate in the cytosol. D-Glyceraldehyde-3-phosphate ketol-isomerase (EC 5.3.1.1), no gene assigned.
- NAD + Phosphate + Glyceraldehyde3-phosphate <=> NADH + 1,3-Bisphospho-D-glycerate in the cytosol. D-Glyceraldehyde-3-phosphate:NAD+ oxidoreductase(phosphorylating) (EC 1.2.1.12, 1.2.1.13, 1.2.1.59), no gene assigned.
- ADP + 1,3-Bisphospho-D-glycerate => ATP + H+ + 3-Phosphoglycerate in the cytosol. ATP:3-phospho-D-glycerate 1-phosphotransferase (EC 2.7.2.3), no gene assigned.
- 2-Phospho-D-glycerate <=> 3-Phosphoglycerate in the cytosol. 2-Phospho-D-glycerate 2,3-phosphomutase (EC 5.4.2.1, 5.4.2.4), no gene assigned.
- D-Glucose <=> beta-D-Glucose in the cytosol. alpha-D-Glucose 1-epimerase (EC 5.1.3.3), no gene assigned.
- ATP + beta-D-Glucose => ADP + beta-D-Glucose 6-phosphate in the cytosol. ATP:D-glucose 6-phosphotransferase (EC 2.7.1.1, 2.7.1.2), no gene assigned.
- D-Glucose + H+ + Protein N-pros-phosphohistidine => D-glucose-6-phosphate + Protein histidine in the cytosol. Protein-N(pai)-phosphohistidine:sugar N(pai)-phosphotransferase (EC 2.7.1.69), no gene assigned.
- H+ + Salicin + Protein N-pros-phosphohistidine => Salicin-6P + Protein histidine in the cytosol. Protein-N(pai)-phosphohistidine:sugar N(pai)-phosphotransferase (EC 2.7.1.69), no gene assigned.
- H2O + Salicin-6P => beta-D-Glucose 6-phosphate + Saligenin in the cytosol. Salicin 6-phosphate glucohydrolase (EC 3.2.1.86), no gene assigned.
- H+ + Ursin + Protein N-pros-phosphohistidine => Arbutin-6P + Protein histidine in the cytosol. Protein-N(pai)-phosphohistidine:sugar N(pai)-phosphotransferase (EC 2.7.1.69), no gene assigned.
- H2O + Arbutin-6P => Quinol + beta-D-Glucose 6-phosphate in the cytosol. Arbutin 6-phosphate glucohydrolase (EC 3.2.1.86), no gene assigned.
- CoA + Pyruvate + 2 Oxidizedferredoxin => CO2 + Acetyl-CoA + 2 H+ + 2 Reducedferredoxin in the cytosol. pyruvate:ferredoxin 2-oxidoreductase (CoA-acetylating) (EC 1.2.7.1), no gene assigned.